Grin2d
Organism: Mus musculus (translated from human by orthology)
Identifier: Q03391
Protein name: Glutamate receptor ionotropic, NMDA 2D

Regulation collected from pathway and interaction resources:
1. Hspa1a (Heat shock 70 kDa protein 1A) acts on Grin2d [CellTalkDB, Fantom5, HPRD, iTALK; PMID 32196115, 10862698]
2. Hspa1b (Heat shock 70 kDa protein 1B) acts on Grin2d [CellTalkDB, Fantom5, HPRD, iTALK; PMID 32196115, 10862698]
3. Rps6ka3 (Ribosomal protein S6 kinase alpha-3) acts on Grin2d [HPRD, NetworKIN, PhosphoPoint; PMID 10862698, 17570479]
4. Abl1 (Tyrosine-protein kinase ABL1) acts on Grin2d [HPRD, PhosphoPoint; PMID 10777567]
5. Hras (GTPase HRas) acts on Grin2d [CellTalkDB, EMBRACE, Fantom5, HPRD, Ramilowski2015, iTALK; PMID 10862698]
6. Il16 (Pro-interleukin-16) acts on Grin2d [CellTalkDB, Cellinker, EMBRACE, Fantom5, HPRD, Ramilowski2015, connectomeDB2020, iTALK; PMID 10479680]
7. Map2k2 (Dual specificity mitogen-activated protein kinase kinase 2) acts on Grin2d [HPRD, PhosphoPoint; PMID 10862698]
8. Nedd4 (E3 ubiquitin-protein ligase NEDD4) inhibits Grin2d [SIGNOR; PMID 23639431]
9. Prkcb (Protein kinase C beta type) acts on Grin2d [HPRD, PhosphoPoint; PMID 10862698]
10. Prkce (Protein kinase C epsilon type) acts on Grin2d [HPRD, PhosphoPoint; PMID 10862698]
11. Prkcg (Protein kinase C gamma type) acts on Grin2d [HPRD, PhosphoPoint; PMID 10862698]
12. Ar (Androgen receptor) regulates transcription of Grin2d [HTRIdb; PMID 20610535]
13. Esr1 (Estrogen receptor) induces transcription of Grin2d [ExTRI, PAZAR, RegNetwork, TRED, DoRothEA confidence A; PMID 12372009]
14. Binding partners, no direction known: Crk [DOMINO, SPIKE; PMID 17474147]; Dlg4 [DOMINO, HINT, HPRD, LMPID, SPIKE; PMID 11937501, 7569905, 10336672]; Grin1 [HINT, HPRD; PMID 36309015, 36959261, 12191494]